A KEGG organism pathway
Organism: Flagellimonas oceani (Prokaryotes > Bacteria > Bacteroidota > Flagellimonas)
Genes are placed on KEGG's reference pathway by orthology. The organism may not use every step.

## Reactions
L-Methionine => S-Adenosyl-L-methionine. Orthophosphate + Diphosphate + S-Adenosyl-L-methionine <=> ATP + L-Methionine + H2O (R00177, EC 2.5.1.6). Catalysed by S-adenosylmethionine synthetase: GVT53_00340.
cis-beta-D-Glucosyl-2-hydroxycinnamate => cis-2-Hydroxycinnamate. cis-beta-D-Glucosyl-2-hydroxycinnamate + H2O <=> cis-2-Hydroxycinnamate + D-Glucose (R04998, EC 3.2.1.21). Catalysed by beta-glucosidase: bglX (GVT53_09760), GVT53_14075.

Name of this pathway: Biosynthesis of various plant secondary metabolites - Flagellimonas oceani
KEGG pathway mut00999
Class: Metabolism > Biosynthesis of other secondary metabolites
